Murein Recycling in Lentibacillus halodurans CGMCC 1 3702
Subsystem of EMBL GEMs Lentibacillus halodurans CGMCC 1 3702, a genome-scale metabolic model of Lentibacillus halodurans CGMCC 1 3702. It holds 20 reactions and 8 genes.
The model file names no subsystems; reactions are grouped by the subsystem or pathway that their identifiers have in BiGG, VMH, KEGG or MetaCyc, so a group may be only a fragment of its pathway.

reaction | equation | compartment | EC | gene rule | PMID
MDDEP3pp: Murein D,D-endopeptidase (murein5px4p) (periplasm) | H2O + Two disacharide linked murein units, pentapeptide crosslinked tetrapeptide (A2pm->D-ala) (middle of chain) -> Two linked disacharide pentapeptide and tetrapeptide murein units (uncrosslinked, middle of chain) | periplasm | - | WP_090234118.1 or WP_090240340.1 | -
MDDEP4pp: Murein D,D-endopeptidase (murein4px4px4p) (periplasm) | H2O + Three disacharide linked murein units (tetrapeptide crosslinked tetrapeptide (A2pm->D-ala) & tetrapeptide corsslinked tetrapeptide (A2pm->D-ala)) (middle of chain) -> Three disacharide linked murein units (tetrapeptide crosslinked tetrapeptide (A2pm->D-ala), one uncrosslinked tetrapaptide) (middle of chain) | periplasm | - | WP_090234118.1 or WP_090240340.1 | -
MLTGY4pp: Murein lytic transglycosylase (murein4px4p4p) (periplasm) | Three disacharide linked murein units (tetrapeptide crosslinked tetrapeptide (A2pm->D-ala), one uncrosslinked tetrapaptide) (middle of chain) -> N-Acetyl-D-glucosamine(anhydrous)N-Acetylmuramyl-tetrapeptide + Two disacharide linked murein units, tetrapeptide corsslinked tetrapeptide (A2pm->D-ala) (middle of chain) | periplasm | - | WP_090239155.1 | -
AGM4PApp: N-Acetyl-D-glucosamine(anhydrous)N-Acetylmuramyl-tetrapeptide amidase (periplasm) | N-Acetyl-D-glucosamine(anhydrous)N-Acetylmuramyl-tetrapeptide + H2O -> L-alanine-D-glutamate-meso-2,6-diaminoheptanedioate-D-alanine + N-Acetyl-D-glucosamine(anhydrous)N-Acetylmuramic acid | periplasm | - | WP_090241136.1 | -
AGM4PCPpp: N-Acetyl-D-glucosamine(anhydrous)N-Acetylmuramyl-tetrapeptide L,D-carboxypeptidase (periplasmic) | N-Acetyl-D-glucosamine(anhydrous)N-Acetylmuramyl-tetrapeptide + H2O -> D-Alanine + N-Acetyl-D-glucosamine(anhydrous)N-Acetylmuramyl-tripeptide | periplasm | - | - | -
AGM3PApp: N-Acetyl-D-glucosamine(anhydrous)N-Acetylmuramyl-tripeptide amidase (periplasm) | N-Acetyl-D-glucosamine(anhydrous)N-Acetylmuramyl-tripeptide + H2O -> L-alanine-D-glutamate-meso-2,6-diaminoheptanedioate + N-Acetyl-D-glucosamine(anhydrous)N-Acetylmuramic acid | periplasm | - | WP_090241136.1 | -
AGM3Pt2pp: GlcNAc-anhMurNAc tripeptide transport in via proton symport (periplasm) | N-Acetyl-D-glucosamine(anhydrous)N-Acetylmuramyl-tripeptide [periplasm] + H+ [periplasm] -> N-Acetyl-D-glucosamine(anhydrous)N-Acetylmuramyl-tripeptide [cytosol] + H+ [cytosol] | several | - | - | -
AGM3PA: N-Acetyl-D-glucosamine(anhydrous)N-Acetylmuramyl-tripeptide amidase | N-Acetyl-D-glucosamine(anhydrous)N-Acetylmuramyl-tripeptide + H2O -> L-alanine-D-glutamate-meso-2,6-diaminoheptanedioate + N-Acetyl-D-glucosamine(anhydrous)N-Acetylmuramic acid | cytosol | - | WP_090241136.1 | -
LADGMDH: L-alanyl-gamma-D-glutamyl-meso-diaminopimelate hydrolase | L-alanine-D-glutamate-meso-2,6-diaminoheptanedioate + H2O -> Meso-2,6-Diaminoheptanedioate + L-alanine-D-glutamate | cytosol | - | - | -
ALAGLUE: L-alanyl-gamma-glutamate epimerase | L-alanine-D-glutamate <-> L-alanine-L-glutamate | cytosol | 5.1.1.20 | - | -
LALGP: L-alanyl-gamma-L-glutamate peptidase | L-alanine-L-glutamate + H2O -> L-Alanine + L-Glutamate | cytosol | 3.4.13.18 | WP_090232376.1 | -
AGMH: N-Acetyl-D-glucosamine(anhydrous)N-Acetylmuramyl beta -1,4-N-acetylglucosaminidase | N-Acetyl-D-glucosamine(anhydrous)N-Acetylmuramic acid + H2O -> N-Acetyl-D-glucosamine + 1,6-anhydrous-N-Acetylmuramate | cytosol | - | - | -
ACGAMK: N-acetylglucosamine kinase | N-Acetyl-D-glucosamine + ATP -> N-Acetyl-D-glucosamine 6-phosphate + ADP + H+ | cytosol | 2.7.1.59 | - | -
ANHMK: 1,6-anhydrous-N-Acetylmuramate kinase | 1,6-anhydrous-N-Acetylmuramate + ATP + H2O -> N-acetylmuramate 6-phosphate + ADP + H+ | cytosol | - | - | -
MDDEP1pp: Murein D,D-endopeptidase (murein4px4p) (periplasm) | H2O + Two disacharide linked murein units, tetrapeptide corsslinked tetrapeptide (A2pm->D-ala) (middle of chain) -> Two linked disacharide tetrapeptide murein units (uncrosslinked, middle of chain) | periplasm | - | WP_090234118.1 or WP_090240340.1 | -
MLTGY1pp: Murein lytic transglycosylase (murein4p4p) (periplasm) | Two linked disacharide tetrapeptide murein units (uncrosslinked, middle of chain) -> 2 N-Acetyl-D-glucosamine(anhydrous)N-Acetylmuramyl-tetrapeptide | periplasm | - | WP_090239155.1 | -
MLDEP1pp: Murein L,D-endopeptidase (murein3px3p) (periplasm) | H2O + Two disacharide linked murein units, tripeptide crosslinked tripeptide (A2pm->A2pm) (middle of chain) -> Two linked disacharide tripeptide murein units (uncrosslinked, middle of chain) | periplasm | - | WP_090232983.1 or WP_090238672.1 or WP_090240411.1 | -
MLTGY3pp: Murein lytic transglycosylase (murein3p3p) (periplasm) | Two linked disacharide tripeptide murein units (uncrosslinked, middle of chain) -> 2 N-Acetyl-D-glucosamine(anhydrous)N-Acetylmuramyl-tripeptide | periplasm | - | WP_090239155.1 | -
MLDEP2pp: Murein L,D-endopeptidase (murein5px3p) (periplasm) | H2O + Two disacharide linked murein units, pentapeptide corsslinked tripeptide (A2pm->A2pm) (middle of chain) -> Two linked disacharide pentapeptide and tripeptide murein units (uncrosslinked, middle of chain) | periplasm | - | WP_090232983.1 or WP_090238672.1 or WP_090240411.1 | -
MLTGY2pp: Murein lytic transglycosylase (murein4p3p) (periplasm) | Two linked disacharide tetrapeptide and tripeptide murein units (uncrosslinked, middle of chain) -> N-Acetyl-D-glucosamine(anhydrous)N-Acetylmuramyl-tripeptide + N-Acetyl-D-glucosamine(anhydrous)N-Acetylmuramyl-tetrapeptide | periplasm | - | WP_090239155.1 | -

Genes: WP_090241136.1, WP_090232376.1, WP_090234118.1, WP_090240340.1, WP_090232983.1, WP_090238672.1, WP_090240411.1, WP_090239155.1